D-ribose degradation in Skermanella stibiiresistens SB22

Class: Carbohydrate metabolism. Proteins placed by automatic annotation (unreviewed entries).

Sub-pathway: D-ribose 5-phosphate from beta-D-ribopyranose
Step 2 of 2: ribokinase (EC 2.7.1.15). Genes: rbsK (N825_03565, W9H1K2)
  D-ribose + ATP = D-ribose 5-phosphate + ADP + H(+) [RHEA:13697]
